MapMan bin: Carbohydrate metabolism > plastidial glycolysis > phosphoglycerate kinase
Species: Allium sativum
Database: MapMan bin assignment (PLAZA 5.0)
Identifier: 3.12.5
Parent bin: Carbohydrate metabolism > plastidial glycolysis

Genes assigned to this bin (1):
- Asa0G02105
